EMBL GEMs Thermodesulfatator autotrophicus S606: Histidine metabolism
Organism: Thermodesulfatator autotrophicus S606
10 reactions and 8 genes.
The model file names no subsystems; reactions are grouped by the subsystem or pathway that their identifiers have in BiGG, VMH, KEGG or MetaCyc, so a group may be only a fragment of its pathway.

- H2O + L-Histidinol phosphate -> L-Histidinol + Phosphate in the cytosol. Histidinol-phosphatase (EC 3.1.3.15), encoded by WP_068540453.1.
- H2O + L-Histidinol + 2 Nicotinamide adenine dinucleotide -> 3 H+ + L-Histidine + 2 Nicotinamide adenine dinucleotide - reduced in the cytosol. Histidinol dehydrogenase (EC 1.1.1.23), encoded by WP_068543310.1.
- H2O + N-Formyl-L-glutamate -> Formate + L-Glutamate + 2 H+ in the cytosol. N-Formyl-L-glutamate amidohydrolase (EC 3.5.1.68), no gene assigned.
- ATP + Alpha-D-Ribose 5-phosphate <-> AMP + H+ + 5-Phospho-alpha-D-ribose 1-diphosphate in the cytosol. Phosphoribosylpyrophosphate synthetase (EC 2.7.6.1), encoded by WP_068541736.1.
- ATP + 5-Phospho-alpha-D-ribose 1-diphosphate -> Diphosphate + 1-(5-Phosphoribosyl)-ATP in the cytosol. ATP phosphoribosyltransferase (EC 2.4.2.17), encoded by WP_068540371.1.
- H2O + 1-(5-Phosphoribosyl)-ATP -> H+ + Diphosphate + 1-(5-Phosphoribosyl)-AMP in the cytosol. Phosphoribosyl-ATP pyrophosphatase (EC 3.6.1.31), encoded by WP_068540370.1.
- H2O + 1-(5-Phosphoribosyl)-AMP -> 1-(5-Phosphoribosyl)-5-[(5-phosphoribosylamino)methylideneamino]imidazole-4-carboxamide in the cytosol. Phosphoribosyl-AMP cyclohydrolase (EC 3.5.4.19), encoded by WP_068540370.1.
- 1-(5-Phosphoribosyl)-5-[(5-phosphoribosylamino)methylideneamino]imidazole-4-carboxamide <-> 5-[(5-phospho-1-deoxyribulos-1-ylamino)methylideneamino]-1-(5-phosphoribosyl)imidazole-4-carboxamide in the cytosol. 1-(5-phosphoribosyl)-5-[(5-phosphoribosylamino)methylideneamino)imidazole-4-carboxamide isomerase (EC 5.3.1.16), encoded by WP_068540443.1.
- L-Glutamine + 5-[(5-phospho-1-deoxyribulos-1-ylamino)methylideneamino]-1-(5-phosphoribosyl)imidazole-4-carboxamide -> 5-Amino-1-(5-Phospho-D-ribosyl)imidazole-4-carboxamide + D-erythro-1-(Imidazol-4-yl)glycerol 3-phosphate + L-Glutamate + H+ in the cytosol. Imidazole-glycerol-3-phosphate synthase (EC 4.1.3.-), encoded by WP_068541014.1.
- D-erythro-1-(Imidazol-4-yl)glycerol 3-phosphate -> H2O + 3-(Imidazol-4-yl)-2-oxopropyl phosphate in the cytosol. Imidazoleglycerol-phosphate dehydratase (EC 4.2.1.19), encoded by WP_068541568.1.

Genes: WP_068540371.1, WP_068543310.1, WP_068540453.1, WP_068541014.1, WP_068541568.1, WP_068540370.1, WP_068540443.1, WP_068541736.1